UMP biosynthesis via de novo pathway in Cognatishimia activa

Class: Pyrimidine metabolism. Proteins placed by automatic annotation (unreviewed entries).

Sub-pathway: (S)-dihydroorotate from bicarbonate
Step 1 of 3: carbamoyl-phosphate synthase (glutamine-hydrolyzing) (EC 6.3.5.5); glutaminase (EC 3.5.1.2). Genes: carA (TA5114_01449, A0A0N7MBK3)
  hydrogencarbonate + L-glutamine + 2 ATP + H2O = carbamoyl phosphate + L-glutamate + 2 ADP + phosphate + 2 H(+) [RHEA:18633]
  L-glutamine + H2O = L-glutamate + NH4(+) [RHEA:15889]
Step 1 of 3: carbamoyl-phosphate synthase (glutamine-hydrolyzing) (EC 6.3.5.5); carbamoyl-phosphate synthase (ammonia) (EC 6.3.4.16). Genes: carB (TA5114_02261, A0A0P1IS77)
  hydrogencarbonate + L-glutamine + 2 ATP + H2O = carbamoyl phosphate + L-glutamate + 2 ADP + phosphate + 2 H(+) [RHEA:18633]
  hydrogencarbonate + NH4(+) + 2 ATP = carbamoyl phosphate + 2 ADP + phosphate + 2 H(+) [RHEA:18029]
Step 2 of 3: aspartate carbamoyltransferase (EC 2.1.3.2). Genes: pyrB (TA5114_01874, A0A0P1IRB8)
  carbamoyl phosphate + L-aspartate = N-carbamoyl-L-aspartate + phosphate + H(+) [RHEA:20013]
Step 3 of 3: dihydroorotase (EC 3.5.2.3). Genes: pyrC_2 (TA5114_02901, A0A0N7MC32)
  (S)-dihydroorotate + H2O = N-carbamoyl-L-aspartate + H(+) [RHEA:24296]

Sub-pathway: orotate from (S)-dihydroorotate (quinone route)
Step 1 of 1: dihydroorotate dehydrogenase (quinone) (EC 1.3.5.2). Genes: pyrD (TA5114_01546, A0A0P1IQ54)
  (S)-dihydroorotate + a quinone = orotate + a quinol [RHEA:30187]

Sub-pathway: UMP from orotate
Step 1 of 2: orotate phosphoribosyltransferase (EC 2.4.2.10). Genes: pyrE (TA5114_02900, A0A0P1ITW2)
  orotidine 5'-phosphate + diphosphate = orotate + 5-phospho-alpha-D-ribose 1-diphosphate [RHEA:10380]
Step 2 of 2: orotidine-5'-phosphate decarboxylase (EC 4.1.1.23). Genes: pyrF (TA5114_00086, A0A0N7MB35)
  orotidine 5'-phosphate + H(+) = UMP + CO2 [RHEA:11596]
